A KEGG organism pathway
Organism: Corynebacterium canis (Prokaryotes > Bacteria > Actinomycetota > Corynebacterium)
The steps and any description are KEGG's general ones. This genome's genes are matched to them by orthology.

[Reactions]
2-Hydroxy-2,4-pentadienoate => 4-Hydroxy-2-oxopentanoate. 2-Hydroxy-2,4-pentadienoate + H2O <=> 4-Hydroxy-2-oxopentanoate (R02601, EC 4.2.1.80). Catalysed by 2-keto-4-pentenoate hydratase: mhpD (CCANI_11920).
4-Hydroxy-2-oxopentanoate => Pyruvate + Acetaldehyde. Acetaldehyde + Pyruvate <=> 4-Hydroxy-2-oxopentanoate (R00750, EC 4.1.3.39). Catalysed by 4-hydroxy 2-oxovalerate aldolase: CCANI_11910.
Acetaldehyde <=> Acetyl-CoA. Acetaldehyde + CoA + NAD+ <=> Acetyl-CoA + NADH + H+ (R00228, EC 1.2.1.10). Catalysed by acetaldehyde dehydrogenase: mhpF (CCANI_11915).

Name of this pathway: Xylene degradation - Corynebacterium canis
KEGG pathway ccaw00622
Class: Metabolism > Xenobiotics biodegradation and metabolism
